Organism: Oryza sativa ssp. japonica
Source: MapMan bin assignment (PLAZA 5.0)

Genes assigned to this bin (2):
- Os09g0347900
- LOC4331124 (nicotinamide/nicotinic acid mononucleotide adenylyltransferase-like)

MapMan bin: Coenzyme metabolism > NAD/NADP biosynthesis > nicotinamide/nicotinate mononucleotide adenylyltransferase
Identifier: 7.9.3
Parent bin: Coenzyme metabolism > NAD/NADP biosynthesis
